Threonine biosynthesis in Kineococcus radiotolerans SRS30216 ATCC BAA-149

Genome GCF_000017305.1 (Actinomycetota); 3 of 3 orthologous groups present.

- ThrB, Homoserine kinase (COG0083; EC 2.7.1.39): KRAD_RS04820 (WP_012084402.1, 328 aa)
- SrkA, Homoserine kinase (COG2334; EC 2.7.1.39): KRAD_RS06435 (WP_012084724.1, 330 aa), KRAD_RS27545 (WP_012086016.1, 324 aa)
- ThrC, Threonine synthase (COG0498; EC 4.2.3.1): KRAD_RS04825 (WP_012084403.1, 363 aa)
